N(7)-methylguanine-tRNA biosynthesis in Fomitopsis schrenkii

Class: tRNA modification. Proteins placed by automatic annotation (unreviewed entries).

Member: tRNA (guanine(46)-N(7))-methyltransferase (EC 2.1.1.33). Genes: TRM8 (FOMPIDRAFT_1063459, S8DLH3)
  guanosine(46) in tRNA + S-adenosyl-L-methionine = N(7)-methylguanosine(46) in tRNA + S-adenosyl-L-homocysteine [RHEA:42708]
Other members. Genes: FOMPIDRAFT_1161865 (S8FST0)
